alpha-Linolenic acid metabolism - Actinomadura graeca
KEGG pathway agra00592
Organism: Actinomadura graeca (Prokaryotes > Bacteria > Actinomycetota > Actinomadura)
Projected from a reference pathway through KEGG orthologs, so not all of it need apply to this organism.
Only part of this genome's gene assignments is listed here.
Class: Metabolism > Lipid metabolism

## Reactions
* 3-Oxo-OPC8-CoA => OPC6-CoA. OPC6-CoA + Acetyl-CoA <=> CoA + 3-Oxo-OPC8-CoA (R07891, EC 2.3.1.16). Catalysed by acetyl-CoA acyltransferase: AGRA3207_002557.
* 3-Oxo-OPC6-CoA => OPC4-CoA. OPC4-CoA + Acetyl-CoA <=> CoA + 3-Oxo-OPC6-CoA (R07895, EC 2.3.1.16). Catalysed by acetyl-CoA acyltransferase: AGRA3207_002557.
* 3-Oxo-OPC4-CoA => (+)-7-Isojasmonic acid CoA. (+)-7-Isojasmonic acid CoA + Acetyl-CoA <=> CoA + 3-Oxo-OPC4-CoA (R07899, EC 2.3.1.16). Catalysed by acetyl-CoA acyltransferase: AGRA3207_002557.
